MapMan bin: Protein homeostasis > protein quality control > ER Quality Control (ERQC) machinery > BiP chaperone system > co-chaperone (P58/ERdj6)
Species: Punica granatum
Database: MapMan bin assignment (PLAZA 5.0)
Identifier: 19.1.1.2.3
Parent bin: Protein homeostasis > protein quality control > ER Quality Control (ERQC) machinery > BiP chaperone system

Genes assigned to this bin (1):
- PGR142G0484
